# Jarid2
Organism: Mus musculus (translated from human by orthology)
Evidence: text mining, prediction, high-throughput screens or automatic expansion of pathway diagrams; not curated as such by hand
Identifier: Q62315
Protein name: Protein Jumonji

Text-mined or predicted regulation:
- Esr1 (Estrogen receptor) regulates transcription of Jarid2 [HTRIdb, PAZAR, DoRothEA confidence D; PMID 18414489]
- Gata4 (Transcription factor GATA-4) induces transcription of Jarid2 [ExTRI; PMID 21447557]
- Jarid2 (Protein Jumonji) induces transcription of Jarid2 [ExTRI; PMID 18805276]
- Ncor2 represses transcription of Jarid2 [GEREDB; PMID 17928865]
- Nkx2-5 (Homeobox protein Nkx-2.5) induces transcription of Jarid2 [ExTRI; PMID 20549724]
- Transcription factors without a cited paper, each regulates transcription of Jarid2: Arid3a, Atf1, Atf2, Atf7, Bhlhe22, Bhlhe40, Cebpb, Cebpd, Crem, Esr2, Etv1, Foxk2, Gm28047, Hbp1, Hmbox1, Ikzf1, Junb, Mafb, Max, Meis1, Nanog, Nfic, Nr2f2, Nr4a1, Nr5a2, Otx2, Pdx1, Pgr, Pou5f1, Rela, Six2, Stat5a, Tbx21, Tead4, Yy1, Zeb2, Zfp384 [ReMap, DoRothEA confidence D]; Bcl11a, Irf4, Pknox1, Tcf12, Tcf3 [HOCOMOCO, ReMap, DoRothEA confidence C]; Cebpa, E2f1, E2f4, Ets1, Fos, Hnf4a, Prdm14, Stat1, Tfap2c, Tp53 [PAZAR, DoRothEA confidence D]; Ctcf, Foxa1, Gata2, Gata3, Mitf, Tal1 [PAZAR, ReMap, DoRothEA confidence B]; Egr1, Spi1 [HOCOMOCO, PAZAR, ReMap, DoRothEA confidence B]; Foxm1, Kdm5b, Runx3 [ARACNe-GTEx, ReMap, DoRothEA confidence C]; Myc [RegNetwork, TRED, DoRothEA confidence D]; Pbx2 [JASPAR, ReMap, DoRothEA confidence C]; Znf263 [HOCOMOCO, PAZAR, DoRothEA confidence C]